# Amino acid metabolism > amino acid degradation > branched-chain amino acids > valine > methylmalonate-semialdehyde dehydrogenase (MMSD)

Organism: Zea mays
Source: MapMan bin assignment (MapMan store resource 537)

Genes assigned to this bin (1):
- LOC100274311 (uncharacterized LOC100274311)

Identifier: 4.6.7.6.2
Parent bin: Amino acid metabolism > amino acid degradation > branched-chain amino acids > valine
